KDO(2)-lipid A biosynthesis in Salinicola corii

Class: Glycolipid biosynthesis. Proteins placed by automatic annotation (unreviewed entries).

Sub-pathway: KDO(2)-lipid A from CMP-3-deoxy-D-manno-octulosonate and lipid IV(A)
Step 3 of 4: Kdo2-lipid IVA acyltransferase (EC 2.3.1.241). Genes: lpxL (F0A16_13605, A0A640WD98)
  an alpha-Kdo-(2->4)-alpha-Kdo-(2->6)-lipid IVA + a fatty acyl-[ACP] = an alpha-Kdo-(2->4)-alpha-Kdo-(2->6)-(acyl)-lipid IVA + holo-[ACP] [RHEA:69396]

Not placed at a step:
Other members. Genes: acpP (F0A16_07200, A0A640WG24)
